Urate degradation in Galbitalea soli

Class: Purine metabolism. Proteins placed by automatic annotation (unreviewed entries).

Sub-pathway: (S)-allantoin from urate
Step 1 of 3: factor independent urate hydroxylase (EC 1.7.3.3). Genes: pucL (G3T37_08680, A0A7C9PN64)
  urate + O2 + H2O = 5-hydroxyisourate + H2O2 [RHEA:21368]
